Polycomb repressive complex - Conger conger (European conger)
KEGG pathway ccog03083
Organism: Conger conger (European conger) (Eukaryotes > Animals > Fishes > other Teleostei)
Genes are placed on KEGG's reference pathway by orthology. The organism may not use every step.
Class: Genetic Information Processing > Chromosome

[Genes]
* 133124300: S-phase kinase-associated protein 1 [K03094]
* skp1 (133132930): (RefSeq) S-phase kinase-associated protein 1 [K03094]
* 133135560: casein kinase II subunit beta [K03115]
* csnk2b (133136162): (RefSeq) casein kinase II subunit beta [K03115]
* 133105666: protein max-like isoform X1 [K04453]
* max (133128807): (RefSeq) protein max isoform X1 [K04453]
* 133112726: CREB-binding protein-like [K04498; EC 2.3.1.48]
* crebbpb (133114384): (RefSeq) CREB binding protein b [K04498; EC 2.3.1.48]
* ep300b (133115184): (RefSeq) histone acetyltransferase p300 isoform X1 [K04498; EC 2.3.1.48]
* 133116466: histone acetyltransferase p300-like [K04498; EC 2.3.1.48]
* tfdp1b (133116559): (RefSeq) transcription factor Dp-1b [K04683]
* 133128682: histone deacetylase 2 [K06067; EC 3.5.1.98]
* 133132752: histone deacetylase 1-like [K06067; EC 3.5.1.98]
* hdac1 (133136435): (RefSeq) histone deacetylase 1 [K06067; EC 3.5.1.98]
* ube2d2 (133123775): ubiquitin-conjugating enzyme E2 D2 [K06689; EC 2.3.2.23]
* ube2d4 (133140188): ubiquitin-conjugating enzyme E2 D4 [K06689; EC 2.3.2.23]
* bap1 (133138718): (RefSeq) ubiquitin carboxyl-terminal hydrolase BAP1 [K08588; EC 3.4.19.12]
* yy1a (133124239): (RefSeq) transcriptional repressor protein YY1a [K09201]
* 133128328: transcriptional repressor protein YY1-like [K09201]
* e2f6 (133129149): (RefSeq) transcription factor E2F6 [K09390]
* 133115029: forkhead box protein K1-like [K09404]
* foxk1 (133118262): (RefSeq) forkhead box protein K1 [K09404]
* foxk2a (133121596): (RefSeq) forkhead box protein K2 isoform X1 [K09404]
* ogt.1 (133123332): (RefSeq) UDP-N-acetylglucosamine--peptide N-acetylglucosaminyltransferase 110 kDa subunit isoform X1 [K09667; EC 2.4.1.255]
* kdm2aa (133130585): (RefSeq) lysine (K)-specific demethylase 2Aa isoform X1 [K10276; EC 1.14.11.27]
* kdm2ab (133134433): (RefSeq) lysine-specific demethylase 2A isoform X1 [K10276; EC 1.14.11.27]
* 133139894: lysine-specific demethylase 2B-like isoform X1 [K10276; EC 1.14.11.27]
* kdm2bb (133141840): (RefSeq) lysine (K)-specific demethylase 2Bb isoform X1 [K10276; EC 1.14.11.27]
* 133127056: E3 ubiquitin-protein ligase RING2-like [K10695; EC 2.3.2.27]
* 133127889: E3 ubiquitin-protein ligase RING2 [K10695; EC 2.3.2.27]
* 133137266: E3 ubiquitin-protein ligase RING2-A-like isoform X1 [K10695; EC 2.3.2.27]
* rbbp7 (133125273): (RefSeq) histone-binding protein RBBP7 isoform X1 [K10752]
* 133129726: histone-binding protein RBBP4-like isoform X1 [K10752]
* rbbp4 (133136921): (RefSeq) histone-binding protein RBBP4 [K10752]
* 133126435: histone-lysine N-methyltransferase EZH2 isoform X1 [K11430; EC 2.1.1.356]
* 133137030: histone-lysine N-methyltransferase EZH2-like isoform X1 [K11430; EC 2.1.1.356]
* cbx2 (133115014): (RefSeq) chromobox protein homolog 2 [K11451]
* 133122097: chromobox protein homolog 2-like [K11451]
* 133114391: E3 SUMO-protein ligase CBX4-like [K11452; EC 2.3.2.-]
* 133121755: E3 SUMO-protein ligase CBX4-like [K11452; EC 2.3.2.-]
* cbx7a (133113898): (RefSeq) chromobox homolog 7a [K11454]
* cbx7b (133121314): (RefSeq) chromobox protein homolog 7 [K11454]
* 133114392: chromobox protein homolog 8-like [K11455]
* 133121954: chromobox protein homolog 8-like [K11455]
* phc1 (133127611): (RefSeq) polyhomeotic-like protein 1 isoform X1 [K11456]
* phc2b (133110048): (RefSeq) polyhomeotic-like protein 2b [K11457]
* 133139351: polyhomeotic-like protein 2 [K11457]
* 133125820: polyhomeotic-like protein 3 isoform X1 [K11458]
* phc3a (133129785): (RefSeq) polyhomeotic-like protein 3 isoform X1 [K11458]
* bmi1a (133126992): (RefSeq) polycomb complex protein BMI-1-A [K11459]
* bmi1b (133137038): (RefSeq) polycomb complex protein BMI-1-B isoform X1 [K11459]
* 133114469: polycomb group RING finger protein 2-like isoform X1 [K11460]
* 133138079: polycomb protein SCMH1 isoform X1 [K11461]
* eed (133116266): (RefSeq) polycomb protein eed isoform X1 [K11462]
* 133115039: polycomb protein suz12-B-like [K11463]
* suz12b (133121572): (RefSeq) polycomb protein suz12-B isoform X1 [K11463]
* scml2 (133124127): (RefSeq) sex comb on midleg-like protein 2 isoform X1 [K11465]
* phf1 (133134305): (RefSeq) PHD finger protein 1 [K11467]
* 133137726: PHD finger protein 1-like [K11467]
* 133119097: YY1-associated factor 2-like [K11468]
* 133135848: YY1-associated factor 2 [K11468]
* rybpb (133110562): (RefSeq) RING1 and YY1-binding protein B [K11469]
* pcgf6 (133118126): (RefSeq) polycomb group RING finger protein 6 isoform X1 [K11470]
* asxl1 (133109622): (RefSeq) putative Polycomb group protein ASXL1 isoform X1 [K11471]
* asxl2 (133128188): (RefSeq) putative Polycomb group protein ASXL2 [K11471]
* jarid2b (133136340): (RefSeq) protein Jumonji isoform X1 [K11478]
* jarid2a (133137148): (RefSeq) protein Jumonji isoform X1 [K11478]
* aurkb (133132577): (RefSeq) aurora kinase B [K11479; EC 2.7.11.1]
* mtf2 (133129367): (RefSeq) metal-response element-binding transcription factor 2 isoform X1 [K11485]
* phf19 (133142509): (RefSeq) PHD finger protein 19 [K11486]
* 133130818: polycomb group RING finger protein 1-like isoform X1 [K11487]
* pcgf1 (133135856): (RefSeq) polycomb group RING finger protein 1 isoform X1 [K11487]
* 133131396: polycomb group RING finger protein 3-like [K11488]
* 133135857: polycomb group RING finger protein 3 [K11488]
* pcgf5b (133122872): (RefSeq) polycomb group RING finger protein 5-B isoform X1 [K11489]
* cbx3b (133132087): (RefSeq) chromobox protein homolog 3b isoform X1 [K11586]
* cbx3a (133136943): (RefSeq) chromobox protein homolog 3a [K11586]
* 133114458: DDB1- and CUL4-associated factor 7-like [K11805]
* 133122833: DDB1- and CUL4-associated factor 7 [K11805]
* usp7 (133114004): ubiquitin carboxyl-terminal hydrolase 7 [K11838; EC 3.4.19.12]
* 133121506: ubiquitin carboxyl-terminal hydrolase 7 [K11838; EC 3.4.19.12]
* usp16 (133107764): ubiquitin carboxyl-terminal hydrolase 16/45 [K11844; EC 3.4.19.12]
* usp45 (133125753): ubiquitin carboxyl-terminal hydrolase 16/45 [K11844; EC 3.4.19.12]
* tex10 (133118101): pre-rRNA-processing protein IPI1 [K14827]
* 133140784: WD repeat-containing protein 5-like [K14963]
* 133142526: WD repeat-containing protein 5 [K14963]
* hcfc1b (133138468): (RefSeq) host cell factor 1b isoform X1 [K14966]
* ezh1 (133122092): (RefSeq) histone-lysine N-methyltransferase EZH1 isoform X1 [K17451; EC 2.1.1.356]
* 133119384: zinc finger protein AEBP2-like isoform X1 [K17452]
* aebp2 (133135731): (RefSeq) zinc finger protein AEBP2 [K17452]
* 133108317: autism susceptibility gene 2 protein homolog isoform X1 [K23214]
* auts2a (133132659): (RefSeq) autism susceptibility gene 2 protein isoform X1 [K23214]
* 133116898: BCL-6 corepressor-like [K23215]
* bcor (133124795): (RefSeq) BCL-6 corepressor isoform X1 [K23215]
* 133116895: methyl-CpG-binding domain protein 5-like isoform X1 [K23219]
* 133123365: methyl-CpG-binding domain protein 5-like isoform X1 [K23219]
* bcorl1 (133123179): (RefSeq) BCL-6 corepressor-like protein 1 isoform X1 [K26199]
* 133133992: BCL-6 corepressor-like protein 1 isoform X1 [K26199]
* fbrs (133122782): (RefSeq) autism susceptibility gene 2 protein homolog isoform X1 [K26253]
* fbrsl1 (133140184): (RefSeq) autism susceptibility gene 2 protein isoform X1 [K26254]
* lcor (133121068): (RefSeq) ligand-dependent corepressor [K26260]
* 133109681: scm-like with four MBT domains protein 1 isoform X1 [K26269]
* sfmbt2 (133135659): (RefSeq) scm-like with four MBT domains protein 2 isoform X1 [K26269]
* 133138180: scm-like with four MBT domains protein 1 isoform X1 [K26269]
* mbd6 (133109501): (RefSeq) methyl-CpG-binding domain protein 6 [K26585]
